A KEGG organism pathway
Organism: Hydrogenophaga crassostreae (Prokaryotes > Bacteria > Betaproteobacteria > Hydrogenophaga)
Derived from the reference map by orthology, which does not show that the pathway is active here.
Only part of this genome's gene assignments is listed here.

Reaction sequence 1
(1) D-Fructose 6-phosphate + D-Glyceraldehyde 3-phosphate <=> D-Erythrose 4-phosphate + D-Xylulose 5-phosphate (R01067, EC 2.2.1.1). Catalysed by transketolase: LPB072_18350, LPB072_22580.
(2) D-Erythrose 4-phosphate + D-Fructose 6-phosphate <=> Sedoheptulose 7-phosphate + D-Glyceraldehyde 3-phosphate. Sedoheptulose 7-phosphate + D-Glyceraldehyde 3-phosphate <=> D-Erythrose 4-phosphate + D-Fructose 6-phosphate (R08575, EC 2.2.1.2). Catalysed by transaldolase: LPB072_03130.
(3) Sedoheptulose 7-phosphate + D-Glyceraldehyde 3-phosphate <=> D-Ribose 5-phosphate + D-Xylulose 5-phosphate (R01641, EC 2.2.1.1). Catalysed by transketolase: LPB072_18350, LPB072_22580.
(4) D-Xylulose 5-phosphate <=> D-Ribulose 5-phosphate. D-Ribulose 5-phosphate <=> D-Xylulose 5-phosphate (R01529, EC 5.1.3.1). Catalysed by ribulose-phosphate 3-epimerase: LPB072_18365, LPB072_21555.
(5) D-Ribulose 5-phosphate <=> D-Ribose 5-phosphate. D-Ribose 5-phosphate <=> D-Ribulose 5-phosphate (R01056, EC 5.3.1.6). Catalysed by ribose 5-phosphate isomerase A: LPB072_12005.

Reaction sequence 2
(1) beta-D-Glucose 6-phosphate => D-Glucono-1,5-lactone 6-phosphate. beta-D-Glucose 6-phosphate + NADP+ <=> D-Glucono-1,5-lactone 6-phosphate + NADPH + H+ (R02736, EC 1.1.1.363, 1.1.1.49). Catalysed by glucose-6-phosphate 1-dehydrogenase: LPB072_14910.
(2) D-Glucono-1,5-lactone 6-phosphate => 6-Phospho-D-gluconate. D-Glucono-1,5-lactone 6-phosphate + H2O <=> 6-Phospho-D-gluconate (R02035, EC 3.1.1.31). Catalysed by 6-phosphogluconolactonase: LPB072_14915; 6-phosphogluconolactonase: LPB072_22685.
(3) 6-Phospho-D-gluconate => 2-Dehydro-3-deoxy-6-phospho-D-gluconate. 6-Phospho-D-gluconate <=> 2-Dehydro-3-deoxy-6-phospho-D-gluconate + H2O (R02036, EC 4.2.1.12). Catalysed by phosphogluconate dehydratase: LPB072_14920.
(4) 2-Dehydro-3-deoxy-6-phospho-D-gluconate <=> D-Glyceraldehyde 3-phosphate + Pyruvate (R05605, EC 4.1.2.14). Catalysed by 2-dehydro-3-deoxyphosphogluconate aldolase / (4S)-4-hydroxy-2-oxoglutarate aldolase: LPB072_14925.

Reaction sequence 3 (genes listed for only part of it)
(1) beta-D-Glucose 6-phosphate => D-Glucono-1,5-lactone 6-phosphate. Reaction R02736 (LPB072_14910), as in step 1 of reaction sequence 2. Alternatively: beta-D-Glucose 6-phosphate + NAD+ <=> D-Glucono-1,5-lactone 6-phosphate + NADH + H+ (R10907, EC 1.1.1.363). Catalysed by glucose-6-phosphate 1-dehydrogenase: LPB072_14910.
(2) D-Glucono-1,5-lactone 6-phosphate => 6-Phospho-D-gluconate. Reaction R02035 (LPB072_14915, LPB072_22685), as in step 2 of reaction sequence 2.
(3) 6-Phospho-D-gluconate => D-Ribulose 5-phosphate. Reaction R01528 or R10221.
(4) D-Ribulose 5-phosphate <=> D-Xylulose 5-phosphate. Reaction R01529 (LPB072_18365, LPB072_21555), as in step 4 of reaction sequence 1.
(5) From the product of step 3: D-Ribulose 5-phosphate <=> D-Ribose 5-phosphate. Reaction R01056 (LPB072_12005), as in step 5 of reaction sequence 1.
(6) D-Ribose 5-phosphate + D-Xylulose 5-phosphate <=> Sedoheptulose 7-phosphate + D-Glyceraldehyde 3-phosphate. Reaction R01641 (LPB072_18350, LPB072_22580), as in step 3 of reaction sequence 1.
(7) Sedoheptulose 7-phosphate + D-Glyceraldehyde 3-phosphate <=> D-Erythrose 4-phosphate + D-Fructose 6-phosphate. Reaction R08575 (LPB072_03130), as in step 2 of reaction sequence 1.
(8) D-Erythrose 4-phosphate + D-Xylulose 5-phosphate <=> D-Fructose 6-phosphate + D-Glyceraldehyde 3-phosphate. Reaction R01067 (LPB072_18350, LPB072_22580), as in step 1 of reaction sequence 1.
(9) D-Fructose 6-phosphate <=> alpha-D-Glucose 6-phosphate. alpha-D-Glucose 6-phosphate <=> D-Fructose 6-phosphate (R13199, EC 5.3.1.9). Catalysed by glucose-6-phosphate isomerase: LPB072_14930.
(10) alpha-D-Glucose 6-phosphate <=> beta-D-Glucose 6-phosphate (R02739, EC 5.3.1.9). Catalysed by glucose-6-phosphate isomerase: LPB072_14930.

Reaction sequence 4 (genes listed for only part of it)
(1) D-Ribulose 5-phosphate + Formaldehyde <=> D-arabino-Hex-3-ulose 6-phosphate. Reaction R05338.
(2) D-arabino-Hex-3-ulose 6-phosphate <=> D-Fructose 6-phosphate. Reaction R05339.
(3) D-Fructose 6-phosphate => D-Fructose 1,6-bisphosphate. ATP + D-Fructose 6-phosphate <=> ADP + D-Fructose 1,6-bisphosphate (R00756, EC 2.7.1.11). Catalysed by 6-phosphofructokinase 2: LPB072_22625; ATP-dependent phosphofructokinase / diphosphate-dependent phosphofructokinase: LPB072_18860.
(4) D-Fructose 1,6-bisphosphate <=> D-Glyceraldehyde 3-phosphate. D-Fructose 1,6-bisphosphate <=> Glycerone phosphate + D-Glyceraldehyde 3-phosphate (R01068, EC 4.1.2.13). Catalysed by fructose-bisphosphate aldolase, class II: LPB072_18335, LPB072_21810.

Further reactions
* D-Ribose 5-phosphate <=> 5-Phospho-alpha-D-ribose 1-diphosphate. ATP + D-Ribose 5-phosphate <=> AMP + 5-Phospho-alpha-D-ribose 1-diphosphate (R01049, EC 2.7.6.1). Catalysed by ribose-phosphate pyrophosphokinase: LPB072_09705, LPB072_18635.
* 2-Dehydro-3-deoxy-D-gluconate => 2-Dehydro-3-deoxy-6-phospho-D-gluconate. ATP + 2-Dehydro-3-deoxy-D-gluconate <=> ADP + 2-Dehydro-3-deoxy-6-phospho-D-gluconate (R01541, EC 2.7.1.45). Catalysed by 2-dehydro-3-deoxygluconokinase: LPB072_08945.
* 6-Phospho-D-gluconate => 6-Phospho-2-dehydro-D-gluconate. 6-Phospho-D-gluconate + NAD+ <=> 6-Phospho-2-dehydro-D-gluconate + NADH + H+ (R02032, EC 1.1.1.43). Catalysed by phosphogluconate 2-dehydrogenase: LPB072_01360.
* 6-Phospho-D-gluconate => 6-Phospho-2-dehydro-D-gluconate. 6-Phospho-D-gluconate + NADP+ <=> 6-Phospho-2-dehydro-D-gluconate + NADPH + H+ (R02034, EC 1.1.1.43). Catalysed by phosphogluconate 2-dehydrogenase: LPB072_01360.
* D-Fructose 6-phosphate <=> D-Fructose 1,6-bisphosphate. Diphosphate + D-Fructose 6-phosphate <=> Orthophosphate + D-Fructose 1,6-bisphosphate (R00764, EC 2.7.1.90). Catalysed by ATP-dependent phosphofructokinase / diphosphate-dependent phosphofructokinase: LPB072_18860.
* D-Fructose 1,6-bisphosphate => D-Fructose 6-phosphate. D-Fructose 1,6-bisphosphate + H2O <=> D-Fructose 6-phosphate + Orthophosphate (R00762, EC 3.1.3.11). Catalysed by fructose-1,6-bisphosphatase I / sedoheptulose-1,7-bisphosphatase: LPB072_18360; fructose-1,6-bisphosphatase I: LPB072_05305.
* alpha-D-Glucose 6-phosphate <=> beta-D-Fructose 6-phosphate (R02740, EC 5.3.1.9). Catalysed by glucose-6-phosphate isomerase: LPB072_14930.
* D-Gluconic acid <=> 2-Keto-D-gluconic acid. D-Gluconic acid + NADP+ <=> 2-Keto-D-gluconic acid + NADPH + H+ (R01739, EC 1.1.1.215). Catalysed by glyoxylate/hydroxypyruvate/2-ketogluconate reductase: LPB072_15880.
* 2-Keto-D-gluconic acid => 6-Phospho-2-dehydro-D-gluconate. ATP + 2-Keto-D-gluconic acid <=> ADP + 6-Phospho-2-dehydro-D-gluconate (R02658, EC 2.7.1.13). Catalysed by dehydrogluconokinase: LPB072_01355.
* D-Glycerate => 2-Phospho-D-glycerate. D-Glycerate + ATP <=> 2-Phospho-D-glycerate + ADP (R08572, EC 2.7.1.165). Catalysed by glycerate 2-kinase: LPB072_16450, LPB072_22730.
* D-Glucono-1,5-lactone => D-Gluconic acid. D-Glucono-1,5-lactone + H2O <=> D-Gluconic acid (R01519, EC 3.1.1.17). Catalysed by gluconolactonase: LPB072_00900.
* D-Ribose <=> D-Ribose 5-phosphate. ATP + D-Ribose <=> ADP + D-Ribose 5-phosphate (R01051, EC 2.7.1.15). Catalysed by ribokinase: LPB072_21045.
* Deoxyribose <=> 2-Deoxy-D-ribose 5-phosphate. 2-Deoxy-D-ribose 5-phosphate + ADP <=> Deoxyribose + ATP (R02750, EC 2.7.1.15). Catalysed by ribokinase: LPB072_21045.

This pathway is Pentose phosphate pathway - Hydrogenophaga crassostreae.
KEGG pathway hyl00030
Class: Metabolism > Carbohydrate metabolism

Modules complete in this genome
* PRPP biosynthesis, ribose-5P => PRPP (M00005)
* Pentose phosphate pathway, non-oxidative phase, fructose-6P => ribose-5P (M00007)
* Entner-Doudoroff pathway, glucose-6P => glyceraldehyde-3P + pyruvate (M00008)
